One subsystem of ecModel (Yeast-Species-GEMs, ec_Zygosaccharomyces_rouxii_GEM), a genome-scale metabolic model of Zygosaccharomyces rouxii: 887 reactions and 34 genes (part 5 of 8).

- monolysocardiolipin (2-16:1, 3-18:0, 4-16:1) + phosphatidylcholine (1-16:1, 2-16:1) -> cardiolipin (1-16:1, 2-16:1, 3-18:0, 4-16:1) + 1-acylglycerophosphocholine (16:1) in the mitochondrial membrane. MLCL (2-16:1, 3-18:0, 4-16:1):PC (1-16:1, 2-16:1) acyltransferase, mitochondrial membrane (EC 2.3.1.23), encoded by C5DQZ6_ZYGRC.
- cardiolipin (1-16:1, 2-16:1, 3-18:0, 4-16:1) + 1-acylglycerophosphocholine (16:1) -> monolysocardiolipin (2-16:1, 3-18:0, 4-16:1) + phosphatidylcholine (1-16:1, 2-16:1) in the mitochondrial membrane. MLCL (2-16:1, 3-18:0, 4-16:1):PC (1-16:1, 2-16:1) acyltransferase, mitochondrial membrane (reversible) (EC 2.3.1.23), encoded by C5DQZ6_ZYGRC.
- monolysocardiolipin (2-16:1, 3-18:0, 4-16:1) + phosphatidylcholine (1-18:0, 2-16:1) -> cardiolipin (1-16:1, 2-16:1, 3-18:0, 4-16:1) + 1-acylglycerophosphocholine (18:0) in the mitochondrial membrane. MLCL (2-16:1, 3-18:0, 4-16:1):PC (1-18:0, 2-16:1) acyltransferase, mitochondrial membrane (EC 2.3.1.23), encoded by C5DQZ6_ZYGRC.
- cardiolipin (1-16:1, 2-16:1, 3-18:0, 4-16:1) + 1-acylglycerophosphocholine (18:0) -> monolysocardiolipin (2-16:1, 3-18:0, 4-16:1) + phosphatidylcholine (1-18:0, 2-16:1) in the mitochondrial membrane. MLCL (2-16:1, 3-18:0, 4-16:1):PC (1-18:0, 2-16:1) acyltransferase, mitochondrial membrane (reversible) (EC 2.3.1.23), encoded by C5DQZ6_ZYGRC.
- monolysocardiolipin (2-16:1, 3-18:0, 4-16:1) + phosphatidylcholine (1-18:1, 2-16:1) -> cardiolipin (1-16:1, 2-16:1, 3-18:0, 4-16:1) + 1-acylglycerophosphocholine (18:1) in the mitochondrial membrane. MLCL (2-16:1, 3-18:0, 4-16:1):PC (1-18:1, 2-16:1) acyltransferase, mitochondrial membrane (EC 2.3.1.23), encoded by C5DQZ6_ZYGRC.
- cardiolipin (1-16:1, 2-16:1, 3-18:0, 4-16:1) + 1-acylglycerophosphocholine (18:1) -> monolysocardiolipin (2-16:1, 3-18:0, 4-16:1) + phosphatidylcholine (1-18:1, 2-16:1) in the mitochondrial membrane. MLCL (2-16:1, 3-18:0, 4-16:1):PC (1-18:1, 2-16:1) acyltransferase, mitochondrial membrane (reversible) (EC 2.3.1.23), encoded by C5DQZ6_ZYGRC.
- monolysocardiolipin (2-16:1, 3-18:0, 4-16:1) + phosphatidylcholine (1-16:0, 2-18:1) -> cardiolipin (1-18:1, 2-16:1, 3-18:0, 4-16:1) + 1-acylglycerophosphocholine (16:0) in the mitochondrial membrane. MLCL (2-16:1, 3-18:0, 4-16:1):PC (1-16:0, 2-18:1) acyltransferase, mitochondrial membrane (EC 2.3.1.23), encoded by C5DQZ6_ZYGRC.
- cardiolipin (1-18:1, 2-16:1, 3-18:0, 4-16:1) + 1-acylglycerophosphocholine (16:1) -> monolysocardiolipin (2-16:1, 3-18:0, 4-16:1) + phosphatidylcholine (1-16:1, 2-18:1) in the mitochondrial membrane. MLCL (2-16:1, 3-18:0, 4-16:1):PC (1-16:1, 2-18:1) acyltransferase, mitochondrial membrane (reversible) (EC 2.3.1.23), encoded by C5DQZ6_ZYGRC.
- monolysocardiolipin (2-16:1, 3-18:0, 4-16:1) + phosphatidylcholine (1-16:1, 2-18:1) -> cardiolipin (1-18:1, 2-16:1, 3-18:0, 4-16:1) + 1-acylglycerophosphocholine (16:1) in the mitochondrial membrane. MLCL (2-16:1, 3-18:0, 4-16:1):PC (1-16:1, 2-18:1) acyltransferase, mitochondrial membrane (EC 2.3.1.23), encoded by C5DQZ6_ZYGRC.
- cardiolipin (1-18:1, 2-16:1, 3-18:0, 4-16:1) + 1-acylglycerophosphocholine (18:0) -> monolysocardiolipin (2-16:1, 3-18:0, 4-16:1) + phosphatidylcholine (1-18:0, 2-18:1) in the mitochondrial membrane. MLCL (2-16:1, 3-18:0, 4-16:1):PC (1-18:0, 2-18:1) acyltransferase, mitochondrial membrane (reversible) (EC 2.3.1.23), encoded by C5DQZ6_ZYGRC.
- monolysocardiolipin (2-16:1, 3-18:0, 4-16:1) + phosphatidylcholine (1-18:0, 2-18:1) -> cardiolipin (1-18:1, 2-16:1, 3-18:0, 4-16:1) + 1-acylglycerophosphocholine (18:0) in the mitochondrial membrane. MLCL (2-16:1, 3-18:0, 4-16:1):PC (1-18:0, 2-18:1) acyltransferase, mitochondrial membrane (EC 2.3.1.23), encoded by C5DQZ6_ZYGRC.
- cardiolipin (1-18:1, 2-16:1, 3-18:0, 4-16:1) + 1-acylglycerophosphocholine (18:1) -> monolysocardiolipin (2-16:1, 3-18:0, 4-16:1) + phosphatidylcholine (1-18:1, 2-18:1) in the mitochondrial membrane. MLCL (2-16:1, 3-18:0, 4-16:1):PC (1-18:1, 2-18:1) acyltransferase, mitochondrial membrane (reversible) (EC 2.3.1.23), encoded by C5DQZ6_ZYGRC.
- monolysocardiolipin (2-16:1, 3-16:0, 4-18:1) + phosphatidylcholine (1-18:1, 2-18:1) -> cardiolipin (1-18:1, 2-16:1, 3-16:0, 4-18:1) + 1-acylglycerophosphocholine (18:1) in the mitochondrial membrane. MLCL (2-16:1, 3-16:0, 4-18:1):PC (1-18:1, 2-18:1) acyltransferase, mitochondrial membrane (EC 2.3.1.23), encoded by C5DQZ6_ZYGRC.
- H2O + cardiolipin (1-18:1, 2-16:1, 3-16:0, 4-18:1) -> H+ + palmitate + monolysocardiolipin (1-18:1, 2-16:1, 4-18:1) in the mitochondrial membrane. CL (1-18:1, 2-16:1, 3-16:0, 4-18:1) phospholipase (3-position), mitochondrial membrane (EC 3.5.1.-), encoded by C5DT80_ZYGRC.
- monolysocardiolipin (1-18:1, 2-16:1, 4-18:1) + phosphatidylcholine (1-16:0, 2-16:1) -> cardiolipin (1-18:1, 2-16:1, 3-16:1, 4-18:1) + 1-acylglycerophosphocholine (16:0) in the mitochondrial membrane. MLCL (1-18:1, 2-16:1, 4-18:1):PC (1-16:0, 2-16:1) acyltransferase, mitochondrial membrane (EC 2.3.1.23), encoded by C5DQZ6_ZYGRC.
- cardiolipin (1-18:1, 2-16:1, 3-16:1, 4-18:1) + 1-acylglycerophosphocholine (16:0) -> monolysocardiolipin (2-16:1, 3-16:1, 4-18:1) + phosphatidylcholine (1-16:0, 2-18:1) in the mitochondrial membrane. MLCL (2-16:1, 3-16:1, 4-18:1):PC (1-16:0, 2-18:1) acyltransferase, mitochondrial membrane (reversible) (EC 2.3.1.23), encoded by C5DQZ6_ZYGRC.
- monolysocardiolipin (2-16:1, 3-16:1, 4-18:1) + phosphatidylcholine (1-16:0, 2-16:1) -> cardiolipin (1-16:1, 2-16:1, 3-16:1, 4-18:1) + 1-acylglycerophosphocholine (16:0) in the mitochondrial membrane. MLCL (2-16:1, 3-16:1, 4-18:1):PC (1-16:0, 2-16:1) acyltransferase, mitochondrial membrane (EC 2.3.1.23), encoded by C5DQZ6_ZYGRC.
- cardiolipin (1-16:1, 2-16:1, 3-16:1, 4-18:1) + 1-acylglycerophosphocholine (16:0) -> monolysocardiolipin (2-16:1, 3-16:1, 4-18:1) + phosphatidylcholine (1-16:0, 2-16:1) in the mitochondrial membrane. MLCL (2-16:1, 3-16:1, 4-18:1):PC (1-16:0, 2-16:1) acyltransferase, mitochondrial membrane (reversible) (EC 2.3.1.23), encoded by C5DQZ6_ZYGRC.
- monolysocardiolipin (2-16:1, 3-16:1, 4-18:1) + phosphatidylcholine (1-16:1, 2-16:1) -> cardiolipin (1-16:1, 2-16:1, 3-16:1, 4-18:1) + 1-acylglycerophosphocholine (16:1) in the mitochondrial membrane. MLCL (2-16:1, 3-16:1, 4-18:1):PC (1-16:1, 2-16:1) acyltransferase, mitochondrial membrane (EC 2.3.1.23), encoded by C5DQZ6_ZYGRC.
- cardiolipin (1-16:1, 2-16:1, 3-16:1, 4-18:1) + 1-acylglycerophosphocholine (16:1) -> monolysocardiolipin (2-16:1, 3-16:1, 4-18:1) + phosphatidylcholine (1-16:1, 2-16:1) in the mitochondrial membrane. MLCL (2-16:1, 3-16:1, 4-18:1):PC (1-16:1, 2-16:1) acyltransferase, mitochondrial membrane (reversible) (EC 2.3.1.23), encoded by C5DQZ6_ZYGRC.
- monolysocardiolipin (2-16:1, 3-16:1, 4-18:1) + phosphatidylcholine (1-18:0, 2-16:1) -> cardiolipin (1-16:1, 2-16:1, 3-16:1, 4-18:1) + 1-acylglycerophosphocholine (18:0) in the mitochondrial membrane. MLCL (2-16:1, 3-16:1, 4-18:1):PC (1-18:0, 2-16:1) acyltransferase, mitochondrial membrane (EC 2.3.1.23), encoded by C5DQZ6_ZYGRC.
- cardiolipin (1-16:1, 2-16:1, 3-16:1, 4-18:1) + 1-acylglycerophosphocholine (18:0) -> monolysocardiolipin (2-16:1, 3-16:1, 4-18:1) + phosphatidylcholine (1-18:0, 2-16:1) in the mitochondrial membrane. MLCL (2-16:1, 3-16:1, 4-18:1):PC (1-18:0, 2-16:1) acyltransferase, mitochondrial membrane (reversible) (EC 2.3.1.23), encoded by C5DQZ6_ZYGRC.
- monolysocardiolipin (2-16:1, 3-16:1, 4-18:1) + phosphatidylcholine (1-18:1, 2-16:1) -> cardiolipin (1-16:1, 2-16:1, 3-16:1, 4-18:1) + 1-acylglycerophosphocholine (18:1) in the mitochondrial membrane. MLCL (2-16:1, 3-16:1, 4-18:1):PC (1-18:1, 2-16:1) acyltransferase, mitochondrial membrane (EC 2.3.1.23), encoded by C5DQZ6_ZYGRC.
- cardiolipin (1-16:1, 2-16:1, 3-16:1, 4-18:1) + 1-acylglycerophosphocholine (18:1) -> monolysocardiolipin (2-16:1, 3-16:1, 4-18:1) + phosphatidylcholine (1-18:1, 2-16:1) in the mitochondrial membrane. MLCL (2-16:1, 3-16:1, 4-18:1):PC (1-18:1, 2-16:1) acyltransferase, mitochondrial membrane (reversible) (EC 2.3.1.23), encoded by C5DQZ6_ZYGRC.
- monolysocardiolipin (2-16:1, 3-16:1, 4-18:1) + phosphatidylcholine (1-16:0, 2-18:1) -> cardiolipin (1-18:1, 2-16:1, 3-16:1, 4-18:1) + 1-acylglycerophosphocholine (16:0) in the mitochondrial membrane. MLCL (2-16:1, 3-16:1, 4-18:1):PC (1-16:0, 2-18:1) acyltransferase, mitochondrial membrane (EC 2.3.1.23), encoded by C5DQZ6_ZYGRC.
- cardiolipin (1-18:1, 2-16:1, 3-16:1, 4-18:1) + 1-acylglycerophosphocholine (16:1) -> monolysocardiolipin (2-16:1, 3-16:1, 4-18:1) + phosphatidylcholine (1-16:1, 2-18:1) in the mitochondrial membrane. MLCL (2-16:1, 3-16:1, 4-18:1):PC (1-16:1, 2-18:1) acyltransferase, mitochondrial membrane (reversible) (EC 2.3.1.23), encoded by C5DQZ6_ZYGRC.
- monolysocardiolipin (2-16:1, 3-16:1, 4-18:1) + phosphatidylcholine (1-16:1, 2-18:1) -> cardiolipin (1-18:1, 2-16:1, 3-16:1, 4-18:1) + 1-acylglycerophosphocholine (16:1) in the mitochondrial membrane. MLCL (2-16:1, 3-16:1, 4-18:1):PC (1-16:1, 2-18:1) acyltransferase, mitochondrial membrane (EC 2.3.1.23), encoded by C5DQZ6_ZYGRC.
- cardiolipin (1-18:1, 2-16:1, 3-16:1, 4-18:1) + 1-acylglycerophosphocholine (18:0) -> monolysocardiolipin (2-16:1, 3-16:1, 4-18:1) + phosphatidylcholine (1-18:0, 2-18:1) in the mitochondrial membrane. MLCL (2-16:1, 3-16:1, 4-18:1):PC (1-18:0, 2-18:1) acyltransferase, mitochondrial membrane (reversible) (EC 2.3.1.23), encoded by C5DQZ6_ZYGRC.
- monolysocardiolipin (2-16:1, 3-16:1, 4-18:1) + phosphatidylcholine (1-18:0, 2-18:1) -> cardiolipin (1-18:1, 2-16:1, 3-16:1, 4-18:1) + 1-acylglycerophosphocholine (18:0) in the mitochondrial membrane. MLCL (2-16:1, 3-16:1, 4-18:1):PC (1-18:0, 2-18:1) acyltransferase, mitochondrial membrane (EC 2.3.1.23), encoded by C5DQZ6_ZYGRC.
- cardiolipin (1-18:1, 2-16:1, 3-16:1, 4-18:1) + 1-acylglycerophosphocholine (18:1) -> monolysocardiolipin (2-16:1, 3-16:1, 4-18:1) + phosphatidylcholine (1-18:1, 2-18:1) in the mitochondrial membrane. MLCL (2-16:1, 3-16:1, 4-18:1):PC (1-18:1, 2-18:1) acyltransferase, mitochondrial membrane (reversible) (EC 2.3.1.23), encoded by C5DQZ6_ZYGRC.
- monolysocardiolipin (2-16:1, 3-16:1, 4-18:1) + phosphatidylcholine (1-18:1, 2-18:1) -> cardiolipin (1-18:1, 2-16:1, 3-16:1, 4-18:1) + 1-acylglycerophosphocholine (18:1) in the mitochondrial membrane. MLCL (2-16:1, 3-16:1, 4-18:1):PC (1-18:1, 2-18:1) acyltransferase, mitochondrial membrane (EC 2.3.1.23), encoded by C5DQZ6_ZYGRC.
- cardiolipin (1-18:1, 2-16:1, 3-16:1, 4-18:1) + 1-acylglycerophosphocholine (16:0) -> monolysocardiolipin (1-18:1, 2-16:1, 4-18:1) + phosphatidylcholine (1-16:0, 2-16:1) in the mitochondrial membrane. MLCL (1-18:1, 2-16:1, 4-18:1):PC (1-16:0, 2-16:1) acyltransferase, mitochondrial membrane (reversible) (EC 2.3.1.23), encoded by C5DQZ6_ZYGRC.
- monolysocardiolipin (1-18:1, 2-16:1, 4-18:1) + phosphatidylcholine (1-16:1, 2-16:1) -> cardiolipin (1-18:1, 2-16:1, 3-16:1, 4-18:1) + 1-acylglycerophosphocholine (16:1) in the mitochondrial membrane. MLCL (1-18:1, 2-16:1, 4-18:1):PC (1-16:1, 2-16:1) acyltransferase, mitochondrial membrane (EC 2.3.1.23), encoded by C5DQZ6_ZYGRC.
- cardiolipin (1-18:1, 2-16:1, 3-16:1, 4-18:1) + 1-acylglycerophosphocholine (16:1) -> monolysocardiolipin (1-18:1, 2-16:1, 4-18:1) + phosphatidylcholine (1-16:1, 2-16:1) in the mitochondrial membrane. MLCL (1-18:1, 2-16:1, 4-18:1):PC (1-16:1, 2-16:1) acyltransferase, mitochondrial membrane (reversible) (EC 2.3.1.23), encoded by C5DQZ6_ZYGRC.
- monolysocardiolipin (1-18:1, 2-16:1, 4-18:1) + phosphatidylcholine (1-18:0, 2-16:1) -> cardiolipin (1-18:1, 2-16:1, 3-16:1, 4-18:1) + 1-acylglycerophosphocholine (18:0) in the mitochondrial membrane. MLCL (1-18:1, 2-16:1, 4-18:1):PC (1-18:0, 2-16:1) acyltransferase, mitochondrial membrane (EC 2.3.1.23), encoded by C5DQZ6_ZYGRC.
- cardiolipin (1-18:1, 2-16:1, 3-16:1, 4-18:1) + 1-acylglycerophosphocholine (18:0) -> monolysocardiolipin (1-18:1, 2-16:1, 4-18:1) + phosphatidylcholine (1-18:0, 2-16:1) in the mitochondrial membrane. MLCL (1-18:1, 2-16:1, 4-18:1):PC (1-18:0, 2-16:1) acyltransferase, mitochondrial membrane (reversible) (EC 2.3.1.23), encoded by C5DQZ6_ZYGRC.
- monolysocardiolipin (1-18:1, 2-16:1, 4-18:1) + phosphatidylcholine (1-18:1, 2-16:1) -> cardiolipin (1-18:1, 2-16:1, 3-16:1, 4-18:1) + 1-acylglycerophosphocholine (18:1) in the mitochondrial membrane. MLCL (1-18:1, 2-16:1, 4-18:1):PC (1-18:1, 2-16:1) acyltransferase, mitochondrial membrane (EC 2.3.1.23), encoded by C5DQZ6_ZYGRC.
- cardiolipin (1-18:1, 2-16:1, 3-16:1, 4-18:1) + 1-acylglycerophosphocholine (18:1) -> monolysocardiolipin (1-18:1, 2-16:1, 4-18:1) + phosphatidylcholine (1-18:1, 2-16:1) in the mitochondrial membrane. MLCL (1-18:1, 2-16:1, 4-18:1):PC (1-18:1, 2-16:1) acyltransferase, mitochondrial membrane (reversible) (EC 2.3.1.23), encoded by C5DQZ6_ZYGRC.
- monolysocardiolipin (1-18:1, 2-16:1, 4-18:1) + phosphatidylcholine (1-16:0, 2-18:1) -> 1-acylglycerophosphocholine (16:0) + cardiolipin (1-18:1, 2-16:1, 3-18:1, 4-18:1) in the mitochondrial membrane. MLCL (1-18:1, 2-16:1, 4-18:1):PC (1-16:0, 2-18:1) acyltransferase, mitochondrial membrane (EC 2.3.1.23), encoded by C5DQZ6_ZYGRC.
- cardiolipin (1-16:1, 2-16:1, 3-16:0, 4-16:1) + 1-acylglycerophosphocholine (16:0) -> monolysocardiolipin (2-16:1, 3-16:0, 4-16:1) + phosphatidylcholine (1-16:0, 2-16:1) in the mitochondrial membrane. MLCL (2-16:1, 3-16:0, 4-16:1):PC (1-16:0, 2-16:1) acyltransferase, mitochondrial membrane (reversible) (EC 2.3.1.23), encoded by C5DQZ6_ZYGRC.
- monolysocardiolipin (2-16:1, 3-16:0, 4-16:1) + phosphatidylcholine (1-16:1, 2-16:1) -> cardiolipin (1-16:1, 2-16:1, 3-16:0, 4-16:1) + 1-acylglycerophosphocholine (16:1) in the mitochondrial membrane. MLCL (2-16:1, 3-16:0, 4-16:1):PC (1-16:1, 2-16:1) acyltransferase, mitochondrial membrane (EC 2.3.1.23), encoded by C5DQZ6_ZYGRC.
- cardiolipin (1-16:1, 2-16:1, 3-16:0, 4-16:1) + 1-acylglycerophosphocholine (16:1) -> monolysocardiolipin (2-16:1, 3-16:0, 4-16:1) + phosphatidylcholine (1-16:1, 2-16:1) in the mitochondrial membrane. MLCL (2-16:1, 3-16:0, 4-16:1):PC (1-16:1, 2-16:1) acyltransferase, mitochondrial membrane (reversible) (EC 2.3.1.23), encoded by C5DQZ6_ZYGRC.
- monolysocardiolipin (2-16:1, 3-16:0, 4-16:1) + phosphatidylcholine (1-18:0, 2-16:1) -> cardiolipin (1-16:1, 2-16:1, 3-16:0, 4-16:1) + 1-acylglycerophosphocholine (18:0) in the mitochondrial membrane. MLCL (2-16:1, 3-16:0, 4-16:1):PC (1-18:0, 2-16:1) acyltransferase, mitochondrial membrane (EC 2.3.1.23), encoded by C5DQZ6_ZYGRC.
- cardiolipin (1-16:1, 2-16:1, 3-16:0, 4-16:1) + 1-acylglycerophosphocholine (18:0) -> monolysocardiolipin (2-16:1, 3-16:0, 4-16:1) + phosphatidylcholine (1-18:0, 2-16:1) in the mitochondrial membrane. MLCL (2-16:1, 3-16:0, 4-16:1):PC (1-18:0, 2-16:1) acyltransferase, mitochondrial membrane (reversible) (EC 2.3.1.23), encoded by C5DQZ6_ZYGRC.
- monolysocardiolipin (2-16:1, 3-16:0, 4-16:1) + phosphatidylcholine (1-18:1, 2-16:1) -> cardiolipin (1-16:1, 2-16:1, 3-16:0, 4-16:1) + 1-acylglycerophosphocholine (18:1) in the mitochondrial membrane. MLCL (2-16:1, 3-16:0, 4-16:1):PC (1-18:1, 2-16:1) acyltransferase, mitochondrial membrane (EC 2.3.1.23), encoded by C5DQZ6_ZYGRC.
- cardiolipin (1-16:1, 2-16:1, 3-16:0, 4-16:1) + 1-acylglycerophosphocholine (18:1) -> monolysocardiolipin (2-16:1, 3-16:0, 4-16:1) + phosphatidylcholine (1-18:1, 2-16:1) in the mitochondrial membrane. MLCL (2-16:1, 3-16:0, 4-16:1):PC (1-18:1, 2-16:1) acyltransferase, mitochondrial membrane (reversible) (EC 2.3.1.23), encoded by C5DQZ6_ZYGRC.
- monolysocardiolipin (2-16:1, 3-16:0, 4-16:1) + phosphatidylcholine (1-16:0, 2-18:1) -> cardiolipin (1-18:1, 2-16:1, 3-16:0, 4-16:1) + 1-acylglycerophosphocholine (16:0) in the mitochondrial membrane. MLCL (2-16:1, 3-16:0, 4-16:1):PC (1-16:0, 2-18:1) acyltransferase, mitochondrial membrane (EC 2.3.1.23), encoded by C5DQZ6_ZYGRC.
- cardiolipin (1-18:1, 2-16:1, 3-16:0, 4-16:1) + 1-acylglycerophosphocholine (16:0) -> monolysocardiolipin (2-16:1, 3-16:0, 4-16:1) + phosphatidylcholine (1-16:0, 2-18:1) in the mitochondrial membrane. MLCL (2-16:1, 3-16:0, 4-16:1):PC (1-16:0, 2-18:1) acyltransferase, mitochondrial membrane (reversible) (EC 2.3.1.23), encoded by C5DQZ6_ZYGRC.
- monolysocardiolipin (2-16:1, 3-16:0, 4-16:1) + phosphatidylcholine (1-16:1, 2-18:1) -> cardiolipin (1-18:1, 2-16:1, 3-16:0, 4-16:1) + 1-acylglycerophosphocholine (16:1) in the mitochondrial membrane. MLCL (2-16:1, 3-16:0, 4-16:1):PC (1-16:1, 2-18:1) acyltransferase, mitochondrial membrane (EC 2.3.1.23), encoded by C5DQZ6_ZYGRC.
- cardiolipin (1-18:1, 2-16:1, 3-16:0, 4-16:1) + 1-acylglycerophosphocholine (16:1) -> monolysocardiolipin (2-16:1, 3-16:0, 4-16:1) + phosphatidylcholine (1-16:1, 2-18:1) in the mitochondrial membrane. MLCL (2-16:1, 3-16:0, 4-16:1):PC (1-16:1, 2-18:1) acyltransferase, mitochondrial membrane (reversible) (EC 2.3.1.23), encoded by C5DQZ6_ZYGRC.
- monolysocardiolipin (2-16:1, 3-16:0, 4-16:1) + phosphatidylcholine (1-18:0, 2-18:1) -> cardiolipin (1-18:1, 2-16:1, 3-16:0, 4-16:1) + 1-acylglycerophosphocholine (18:0) in the mitochondrial membrane. MLCL (2-16:1, 3-16:0, 4-16:1):PC (1-18:0, 2-18:1) acyltransferase, mitochondrial membrane (EC 2.3.1.23), encoded by C5DQZ6_ZYGRC.
- cardiolipin (1-18:1, 2-16:1, 3-16:0, 4-16:1) + 1-acylglycerophosphocholine (18:0) -> monolysocardiolipin (2-16:1, 3-16:0, 4-16:1) + phosphatidylcholine (1-18:0, 2-18:1) in the mitochondrial membrane. MLCL (2-16:1, 3-16:0, 4-16:1):PC (1-18:0, 2-18:1) acyltransferase, mitochondrial membrane (reversible) (EC 2.3.1.23), encoded by C5DQZ6_ZYGRC.
- monolysocardiolipin (2-16:1, 3-16:0, 4-18:1) + phosphatidylcholine (1-18:0, 2-18:1) -> cardiolipin (1-18:1, 2-16:1, 3-16:0, 4-18:1) + 1-acylglycerophosphocholine (18:0) in the mitochondrial membrane. MLCL (2-16:1, 3-16:0, 4-18:1):PC (1-18:0, 2-18:1) acyltransferase, mitochondrial membrane (EC 2.3.1.23), encoded by C5DQZ6_ZYGRC.
- cardiolipin (1-18:1, 2-16:1, 3-16:0, 4-18:1) + 1-acylglycerophosphocholine (16:0) -> monolysocardiolipin (2-16:1, 3-16:0, 4-18:1) + phosphatidylcholine (1-16:0, 2-18:1) in the mitochondrial membrane. MLCL (2-16:1, 3-16:0, 4-18:1):PC (1-16:0, 2-18:1) acyltransferase, mitochondrial membrane (reversible) (EC 2.3.1.23), encoded by C5DQZ6_ZYGRC.
- monolysocardiolipin (2-16:1, 3-16:0, 4-18:1) + phosphatidylcholine (1-16:0, 2-16:1) -> cardiolipin (1-16:1, 2-16:1, 3-16:0, 4-18:1) + 1-acylglycerophosphocholine (16:0) in the mitochondrial membrane. MLCL (2-16:1, 3-16:0, 4-18:1):PC (1-16:0, 2-16:1) acyltransferase, mitochondrial membrane (EC 2.3.1.23), encoded by C5DQZ6_ZYGRC.
- H2O + cardiolipin (1-16:1, 2-16:1, 3-16:0, 4-18:1) -> H+ + palmitate + monolysocardiolipin (1-16:1, 2-16:1, 4-18:1) in the mitochondrial membrane. CL (1-16:1, 2-16:1, 3-16:0, 4-18:1) phospholipase (3-position), mitochondrial membrane (EC 3.5.1.-), encoded by C5DT80_ZYGRC.
- monolysocardiolipin (1-16:1, 2-16:1, 4-18:1) + phosphatidylcholine (1-16:0, 2-16:1) -> cardiolipin (1-16:1, 2-16:1, 3-16:1, 4-18:1) + 1-acylglycerophosphocholine (16:0) in the mitochondrial membrane. MLCL (1-16:1, 2-16:1, 4-18:1):PC (1-16:0, 2-16:1) acyltransferase, mitochondrial membrane (EC 2.3.1.23), encoded by C5DQZ6_ZYGRC.
- cardiolipin (1-16:1, 2-16:1, 3-16:1, 4-18:1) + 1-acylglycerophosphocholine (16:0) -> monolysocardiolipin (1-16:1, 2-16:1, 4-18:1) + phosphatidylcholine (1-16:0, 2-16:1) in the mitochondrial membrane. MLCL (1-16:1, 2-16:1, 4-18:1):PC (1-16:0, 2-16:1) acyltransferase, mitochondrial membrane (reversible) (EC 2.3.1.23), encoded by C5DQZ6_ZYGRC.
- monolysocardiolipin (1-16:1, 2-16:1, 4-18:1) + phosphatidylcholine (1-16:1, 2-16:1) -> cardiolipin (1-16:1, 2-16:1, 3-16:1, 4-18:1) + 1-acylglycerophosphocholine (16:1) in the mitochondrial membrane. MLCL (1-16:1, 2-16:1, 4-18:1):PC (1-16:1, 2-16:1) acyltransferase, mitochondrial membrane (EC 2.3.1.23), encoded by C5DQZ6_ZYGRC.
- cardiolipin (1-16:1, 2-16:1, 3-16:1, 4-18:1) + 1-acylglycerophosphocholine (16:1) -> monolysocardiolipin (1-16:1, 2-16:1, 4-18:1) + phosphatidylcholine (1-16:1, 2-16:1) in the mitochondrial membrane. MLCL (1-16:1, 2-16:1, 4-18:1):PC (1-16:1, 2-16:1) acyltransferase, mitochondrial membrane (reversible) (EC 2.3.1.23), encoded by C5DQZ6_ZYGRC.
- monolysocardiolipin (1-16:1, 2-16:1, 4-18:1) + phosphatidylcholine (1-18:0, 2-16:1) -> cardiolipin (1-16:1, 2-16:1, 3-16:1, 4-18:1) + 1-acylglycerophosphocholine (18:0) in the mitochondrial membrane. MLCL (1-16:1, 2-16:1, 4-18:1):PC (1-18:0, 2-16:1) acyltransferase, mitochondrial membrane (EC 2.3.1.23), encoded by C5DQZ6_ZYGRC.
- cardiolipin (1-16:1, 2-16:1, 3-16:1, 4-18:1) + 1-acylglycerophosphocholine (18:0) -> monolysocardiolipin (1-16:1, 2-16:1, 4-18:1) + phosphatidylcholine (1-18:0, 2-16:1) in the mitochondrial membrane. MLCL (1-16:1, 2-16:1, 4-18:1):PC (1-18:0, 2-16:1) acyltransferase, mitochondrial membrane (reversible) (EC 2.3.1.23), encoded by C5DQZ6_ZYGRC.
- monolysocardiolipin (1-16:1, 2-16:1, 4-18:1) + phosphatidylcholine (1-18:1, 2-16:1) -> cardiolipin (1-16:1, 2-16:1, 3-16:1, 4-18:1) + 1-acylglycerophosphocholine (18:1) in the mitochondrial membrane. MLCL (1-16:1, 2-16:1, 4-18:1):PC (1-18:1, 2-16:1) acyltransferase, mitochondrial membrane (EC 2.3.1.23), encoded by C5DQZ6_ZYGRC.
- cardiolipin (1-16:1, 2-16:1, 3-16:1, 4-18:1) + 1-acylglycerophosphocholine (18:1) -> monolysocardiolipin (1-16:1, 2-16:1, 4-18:1) + phosphatidylcholine (1-18:1, 2-16:1) in the mitochondrial membrane. MLCL (1-16:1, 2-16:1, 4-18:1):PC (1-18:1, 2-16:1) acyltransferase, mitochondrial membrane (reversible) (EC 2.3.1.23), encoded by C5DQZ6_ZYGRC.
- monolysocardiolipin (1-16:1, 2-16:1, 4-18:1) + phosphatidylcholine (1-16:0, 2-18:1) -> 1-acylglycerophosphocholine (16:0) + cardiolipin (1-16:1, 2-16:1, 3-18:1, 4-18:1) in the mitochondrial membrane. MLCL (1-16:1, 2-16:1, 4-18:1):PC (1-16:0, 2-18:1) acyltransferase, mitochondrial membrane (EC 2.3.1.23), encoded by C5DQZ6_ZYGRC.
- cardiolipin (1-16:1, 2-16:1, 3-16:0, 4-18:1) + 1-acylglycerophosphocholine (16:0) -> monolysocardiolipin (2-16:1, 3-16:0, 4-18:1) + phosphatidylcholine (1-16:0, 2-16:1) in the mitochondrial membrane. MLCL (2-16:1, 3-16:0, 4-18:1):PC (1-16:0, 2-16:1) acyltransferase, mitochondrial membrane (reversible) (EC 2.3.1.23), encoded by C5DQZ6_ZYGRC.
- monolysocardiolipin (2-16:1, 3-16:0, 4-18:1) + phosphatidylcholine (1-16:1, 2-16:1) -> cardiolipin (1-16:1, 2-16:1, 3-16:0, 4-18:1) + 1-acylglycerophosphocholine (16:1) in the mitochondrial membrane. MLCL (2-16:1, 3-16:0, 4-18:1):PC (1-16:1, 2-16:1) acyltransferase, mitochondrial membrane (EC 2.3.1.23), encoded by C5DQZ6_ZYGRC.
- cardiolipin (1-16:1, 2-16:1, 3-16:0, 4-18:1) + 1-acylglycerophosphocholine (16:1) -> monolysocardiolipin (2-16:1, 3-16:0, 4-18:1) + phosphatidylcholine (1-16:1, 2-16:1) in the mitochondrial membrane. MLCL (2-16:1, 3-16:0, 4-18:1):PC (1-16:1, 2-16:1) acyltransferase, mitochondrial membrane (reversible) (EC 2.3.1.23), encoded by C5DQZ6_ZYGRC.
- monolysocardiolipin (2-16:1, 3-16:0, 4-18:1) + phosphatidylcholine (1-18:0, 2-16:1) -> cardiolipin (1-16:1, 2-16:1, 3-16:0, 4-18:1) + 1-acylglycerophosphocholine (18:0) in the mitochondrial membrane. MLCL (2-16:1, 3-16:0, 4-18:1):PC (1-18:0, 2-16:1) acyltransferase, mitochondrial membrane (EC 2.3.1.23), encoded by C5DQZ6_ZYGRC.
- cardiolipin (1-16:1, 2-16:1, 3-16:0, 4-18:1) + 1-acylglycerophosphocholine (18:0) -> monolysocardiolipin (2-16:1, 3-16:0, 4-18:1) + phosphatidylcholine (1-18:0, 2-16:1) in the mitochondrial membrane. MLCL (2-16:1, 3-16:0, 4-18:1):PC (1-18:0, 2-16:1) acyltransferase, mitochondrial membrane (reversible) (EC 2.3.1.23), encoded by C5DQZ6_ZYGRC.
- monolysocardiolipin (2-16:1, 3-16:0, 4-18:1) + phosphatidylcholine (1-18:1, 2-16:1) -> cardiolipin (1-16:1, 2-16:1, 3-16:0, 4-18:1) + 1-acylglycerophosphocholine (18:1) in the mitochondrial membrane. MLCL (2-16:1, 3-16:0, 4-18:1):PC (1-18:1, 2-16:1) acyltransferase, mitochondrial membrane (EC 2.3.1.23), encoded by C5DQZ6_ZYGRC.
- cardiolipin (1-16:1, 2-16:1, 3-16:0, 4-18:1) + 1-acylglycerophosphocholine (18:1) -> monolysocardiolipin (2-16:1, 3-16:0, 4-18:1) + phosphatidylcholine (1-18:1, 2-16:1) in the mitochondrial membrane. MLCL (2-16:1, 3-16:0, 4-18:1):PC (1-18:1, 2-16:1) acyltransferase, mitochondrial membrane (reversible) (EC 2.3.1.23), encoded by C5DQZ6_ZYGRC.
- monolysocardiolipin (2-16:1, 3-16:0, 4-18:1) + phosphatidylcholine (1-16:0, 2-18:1) -> cardiolipin (1-18:1, 2-16:1, 3-16:0, 4-18:1) + 1-acylglycerophosphocholine (16:0) in the mitochondrial membrane. MLCL (2-16:1, 3-16:0, 4-18:1):PC (1-16:0, 2-18:1) acyltransferase, mitochondrial membrane (EC 2.3.1.23), encoded by C5DQZ6_ZYGRC.
- cardiolipin (1-18:1, 2-16:1, 3-16:0, 4-18:1) + 1-acylglycerophosphocholine (16:1) -> monolysocardiolipin (2-16:1, 3-16:0, 4-18:1) + phosphatidylcholine (1-16:1, 2-18:1) in the mitochondrial membrane. MLCL (2-16:1, 3-16:0, 4-18:1):PC (1-16:1, 2-18:1) acyltransferase, mitochondrial membrane (reversible) (EC 2.3.1.23), encoded by C5DQZ6_ZYGRC.
- monolysocardiolipin (2-16:1, 3-16:0, 4-18:1) + phosphatidylcholine (1-16:1, 2-18:1) -> cardiolipin (1-18:1, 2-16:1, 3-16:0, 4-18:1) + 1-acylglycerophosphocholine (16:1) in the mitochondrial membrane. MLCL (2-16:1, 3-16:0, 4-18:1):PC (1-16:1, 2-18:1) acyltransferase, mitochondrial membrane (EC 2.3.1.23), encoded by C5DQZ6_ZYGRC.
- cardiolipin (1-18:1, 2-16:1, 3-16:0, 4-18:1) + 1-acylglycerophosphocholine (18:0) -> monolysocardiolipin (2-16:1, 3-16:0, 4-18:1) + phosphatidylcholine (1-18:0, 2-18:1) in the mitochondrial membrane. MLCL (2-16:1, 3-16:0, 4-18:1):PC (1-18:0, 2-18:1) acyltransferase, mitochondrial membrane (reversible) (EC 2.3.1.23), encoded by C5DQZ6_ZYGRC.
- monolysocardiolipin (2-18:1, 3-16:0, 4-16:1) + phosphatidylcholine (1-18:0, 2-18:1) -> 1-acylglycerophosphocholine (18:0) + cardiolipin (1-18:1, 2-18:1, 3-16:0, 4-16:1) in the mitochondrial membrane. MLCL (2-18:1, 3-16:0, 4-16:1):PC (1-18:0, 2-18:1) acyltransferase, mitochondrial membrane (EC 2.3.1.23), encoded by C5DQZ6_ZYGRC.
- cardiolipin (1-16:1, 2-18:1, 3-16:0, 4-16:1) + 1-acylglycerophosphocholine (18:0) -> monolysocardiolipin (2-18:1, 3-16:0, 4-16:1) + phosphatidylcholine (1-18:0, 2-16:1) in the mitochondrial membrane. MLCL (2-18:1, 3-16:0, 4-16:1):PC (1-18:0, 2-16:1) acyltransferase, mitochondrial membrane (reversible) (EC 2.3.1.23), encoded by C5DQZ6_ZYGRC.
- monolysocardiolipin (2-18:1, 3-16:0, 4-16:1) + phosphatidylcholine (1-16:0, 2-16:1) -> cardiolipin (1-16:1, 2-18:1, 3-16:0, 4-16:1) + 1-acylglycerophosphocholine (16:0) in the mitochondrial membrane. MLCL (2-18:1, 3-16:0, 4-16:1):PC (1-16:0, 2-16:1) acyltransferase, mitochondrial membrane (EC 2.3.1.23), encoded by C5DQZ6_ZYGRC.
- H2O + cardiolipin (1-16:1, 2-18:1, 3-16:0, 4-16:1) -> H+ + palmitate + monolysocardiolipin (1-16:1, 2-18:1, 4-16:1) in the mitochondrial membrane. CL (1-16:1, 2-18:1, 3-16:0, 4-16:1) phospholipase (3-position), mitochondrial membrane (EC 3.5.1.-), encoded by C5DT80_ZYGRC.
- monolysocardiolipin (1-16:1, 2-18:1, 4-16:1) + phosphatidylcholine (1-16:0, 2-16:1) -> cardiolipin (1-16:1, 2-18:1, 3-16:1, 4-16:1) + 1-acylglycerophosphocholine (16:0) in the mitochondrial membrane. MLCL (1-16:1, 2-18:1, 4-16:1):PC (1-16:0, 2-16:1) acyltransferase, mitochondrial membrane (EC 2.3.1.23), encoded by C5DQZ6_ZYGRC.
- cardiolipin (1-16:1, 2-18:1, 3-16:1, 4-16:1) + 1-acylglycerophosphocholine (16:0) -> monolysocardiolipin (2-18:1, 3-16:1, 4-16:1) + phosphatidylcholine (1-16:0, 2-16:1) in the mitochondrial membrane. MLCL (2-18:1, 3-16:1, 4-16:1):PC (1-16:0, 2-16:1) acyltransferase, mitochondrial membrane (reversible) (EC 2.3.1.23), encoded by C5DQZ6_ZYGRC.
- monolysocardiolipin (2-18:1, 3-16:1, 4-16:1) + phosphatidylcholine (1-16:0, 2-16:1) -> cardiolipin (1-16:1, 2-18:1, 3-16:1, 4-16:1) + 1-acylglycerophosphocholine (16:0) in the mitochondrial membrane. MLCL (2-18:1, 3-16:1, 4-16:1):PC (1-16:0, 2-16:1) acyltransferase, mitochondrial membrane (EC 2.3.1.23), encoded by C5DQZ6_ZYGRC.
- cardiolipin (1-16:1, 2-18:1, 3-16:1, 4-16:1) + 1-acylglycerophosphocholine (16:1) -> monolysocardiolipin (2-18:1, 3-16:1, 4-16:1) + phosphatidylcholine (1-16:1, 2-16:1) in the mitochondrial membrane. MLCL (2-18:1, 3-16:1, 4-16:1):PC (1-16:1, 2-16:1) acyltransferase, mitochondrial membrane (reversible) (EC 2.3.1.23), encoded by C5DQZ6_ZYGRC.
- monolysocardiolipin (2-18:1, 3-16:1, 4-16:1) + phosphatidylcholine (1-16:1, 2-16:1) -> cardiolipin (1-16:1, 2-18:1, 3-16:1, 4-16:1) + 1-acylglycerophosphocholine (16:1) in the mitochondrial membrane. MLCL (2-18:1, 3-16:1, 4-16:1):PC (1-16:1, 2-16:1) acyltransferase, mitochondrial membrane (EC 2.3.1.23), encoded by C5DQZ6_ZYGRC.
- cardiolipin (1-16:1, 2-18:1, 3-16:1, 4-16:1) + 1-acylglycerophosphocholine (18:0) -> monolysocardiolipin (2-18:1, 3-16:1, 4-16:1) + phosphatidylcholine (1-18:0, 2-16:1) in the mitochondrial membrane. MLCL (2-18:1, 3-16:1, 4-16:1):PC (1-18:0, 2-16:1) acyltransferase, mitochondrial membrane (reversible) (EC 2.3.1.23), encoded by C5DQZ6_ZYGRC.
- monolysocardiolipin (2-18:1, 3-16:1, 4-16:1) + phosphatidylcholine (1-18:0, 2-16:1) -> cardiolipin (1-16:1, 2-18:1, 3-16:1, 4-16:1) + 1-acylglycerophosphocholine (18:0) in the mitochondrial membrane. MLCL (2-18:1, 3-16:1, 4-16:1):PC (1-18:0, 2-16:1) acyltransferase, mitochondrial membrane (EC 2.3.1.23), encoded by C5DQZ6_ZYGRC.
- cardiolipin (1-16:1, 2-18:1, 3-16:1, 4-16:1) + 1-acylglycerophosphocholine (18:1) -> monolysocardiolipin (2-18:1, 3-16:1, 4-16:1) + phosphatidylcholine (1-18:1, 2-16:1) in the mitochondrial membrane. MLCL (2-18:1, 3-16:1, 4-16:1):PC (1-18:1, 2-16:1) acyltransferase, mitochondrial membrane (reversible) (EC 2.3.1.23), encoded by C5DQZ6_ZYGRC.
- monolysocardiolipin (2-18:1, 3-16:1, 4-16:1) + phosphatidylcholine (1-18:1, 2-16:1) -> cardiolipin (1-16:1, 2-18:1, 3-16:1, 4-16:1) + 1-acylglycerophosphocholine (18:1) in the mitochondrial membrane. MLCL (2-18:1, 3-16:1, 4-16:1):PC (1-18:1, 2-16:1) acyltransferase, mitochondrial membrane (EC 2.3.1.23), encoded by C5DQZ6_ZYGRC.
- cardiolipin (1-16:1, 2-18:1, 3-16:1, 4-16:1) + 1-acylglycerophosphocholine (16:0) -> monolysocardiolipin (1-16:1, 2-18:1, 4-16:1) + phosphatidylcholine (1-16:0, 2-16:1) in the mitochondrial membrane. MLCL (1-16:1, 2-18:1, 4-16:1):PC (1-16:0, 2-16:1) acyltransferase, mitochondrial membrane (reversible) (EC 2.3.1.23), encoded by C5DQZ6_ZYGRC.
- monolysocardiolipin (1-16:1, 2-18:1, 4-16:1) + phosphatidylcholine (1-16:1, 2-16:1) -> cardiolipin (1-16:1, 2-18:1, 3-16:1, 4-16:1) + 1-acylglycerophosphocholine (16:1) in the mitochondrial membrane. MLCL (1-16:1, 2-18:1, 4-16:1):PC (1-16:1, 2-16:1) acyltransferase, mitochondrial membrane (EC 2.3.1.23), encoded by C5DQZ6_ZYGRC.
- cardiolipin (1-16:1, 2-18:1, 3-16:1, 4-16:1) + 1-acylglycerophosphocholine (16:1) -> monolysocardiolipin (1-16:1, 2-18:1, 4-16:1) + phosphatidylcholine (1-16:1, 2-16:1) in the mitochondrial membrane. MLCL (1-16:1, 2-18:1, 4-16:1):PC (1-16:1, 2-16:1) acyltransferase, mitochondrial membrane (reversible) (EC 2.3.1.23), encoded by C5DQZ6_ZYGRC.
- monolysocardiolipin (1-16:1, 2-18:1, 4-16:1) + phosphatidylcholine (1-18:0, 2-16:1) -> cardiolipin (1-16:1, 2-18:1, 3-16:1, 4-16:1) + 1-acylglycerophosphocholine (18:0) in the mitochondrial membrane. MLCL (1-16:1, 2-18:1, 4-16:1):PC (1-18:0, 2-16:1) acyltransferase, mitochondrial membrane (EC 2.3.1.23), encoded by C5DQZ6_ZYGRC.
- cardiolipin (1-16:1, 2-18:1, 3-16:1, 4-16:1) + 1-acylglycerophosphocholine (18:0) -> monolysocardiolipin (1-16:1, 2-18:1, 4-16:1) + phosphatidylcholine (1-18:0, 2-16:1) in the mitochondrial membrane. MLCL (1-16:1, 2-18:1, 4-16:1):PC (1-18:0, 2-16:1) acyltransferase, mitochondrial membrane (reversible) (EC 2.3.1.23), encoded by C5DQZ6_ZYGRC.
- monolysocardiolipin (1-16:1, 2-18:1, 4-16:1) + phosphatidylcholine (1-18:1, 2-16:1) -> cardiolipin (1-16:1, 2-18:1, 3-16:1, 4-16:1) + 1-acylglycerophosphocholine (18:1) in the mitochondrial membrane. MLCL (1-16:1, 2-18:1, 4-16:1):PC (1-18:1, 2-16:1) acyltransferase, mitochondrial membrane (EC 2.3.1.23), encoded by C5DQZ6_ZYGRC.
- cardiolipin (1-16:1, 2-18:1, 3-16:1, 4-16:1) + 1-acylglycerophosphocholine (18:1) -> monolysocardiolipin (1-16:1, 2-18:1, 4-16:1) + phosphatidylcholine (1-18:1, 2-16:1) in the mitochondrial membrane. MLCL (1-16:1, 2-18:1, 4-16:1):PC (1-18:1, 2-16:1) acyltransferase, mitochondrial membrane (reversible) (EC 2.3.1.23), encoded by C5DQZ6_ZYGRC.
- monolysocardiolipin (1-16:1, 2-18:1, 4-16:1) + phosphatidylcholine (1-16:0, 2-18:1) -> cardiolipin (1-16:1, 2-18:1, 3-18:1, 4-16:1) + 1-acylglycerophosphocholine (16:0) in the mitochondrial membrane. MLCL (1-16:1, 2-18:1, 4-16:1):PC (1-16:0, 2-18:1) acyltransferase, mitochondrial membrane (EC 2.3.1.23), encoded by C5DQZ6_ZYGRC.
- cardiolipin (1-16:1, 2-18:1, 3-18:1, 4-16:1) + 1-acylglycerophosphocholine (16:0) -> monolysocardiolipin (2-18:1, 3-18:1, 4-16:1) + phosphatidylcholine (1-16:0, 2-16:1) in the mitochondrial membrane. MLCL (2-18:1, 3-18:1, 4-16:1):PC (1-16:0, 2-16:1) acyltransferase, mitochondrial membrane (reversible) (EC 2.3.1.23), encoded by C5DQZ6_ZYGRC.
- monolysocardiolipin (2-18:1, 3-18:1, 4-16:1) + phosphatidylcholine (1-16:0, 2-16:1) -> cardiolipin (1-16:1, 2-18:1, 3-18:1, 4-16:1) + 1-acylglycerophosphocholine (16:0) in the mitochondrial membrane. MLCL (2-18:1, 3-18:1, 4-16:1):PC (1-16:0, 2-16:1) acyltransferase, mitochondrial membrane (EC 2.3.1.23), encoded by C5DQZ6_ZYGRC.
- cardiolipin (1-16:1, 2-18:1, 3-18:1, 4-16:1) + 1-acylglycerophosphocholine (16:1) -> monolysocardiolipin (2-18:1, 3-18:1, 4-16:1) + phosphatidylcholine (1-16:1, 2-16:1) in the mitochondrial membrane. MLCL (2-18:1, 3-18:1, 4-16:1):PC (1-16:1, 2-16:1) acyltransferase, mitochondrial membrane (reversible) (EC 2.3.1.23), encoded by C5DQZ6_ZYGRC.

Subsystem: Glycerophospholipid metabolism